Protoporphyrin-IX biosynthesis in Caldimonas caldifontis

Class: Porphyrin-containing compound metabolism. Proteins placed by automatic annotation (unreviewed entries).

Sub-pathway: 5-aminolevulinate from L-glutamyl-tRNA(Glu)
Step 1 of 2: glutamyl-tRNA reductase (EC 1.2.1.70). Genes: hemA (C1704_13335, A0A2S5SSA4)
  (S)-4-amino-5-oxopentanoate + tRNA(Glu) + NADP(+) = L-glutamyl-tRNA(Glu) + NADPH + H(+) [RHEA:12344]
Step 2 of 2: glutamate-1-semialdehyde 2,1-aminomutase (EC 5.4.3.8). Genes: hemL (C1704_01275, A0A2S5SZC6)
  (S)-4-amino-5-oxopentanoate = 5-aminolevulinate [RHEA:14265]

Sub-pathway: coproporphyrinogen-III from 5-aminolevulinate
Step 1 of 4: porphobilinogen synthase (EC 4.2.1.24). Genes: C1704_12590 (A0A2S5STG5)
  2 5-aminolevulinate = porphobilinogen + 2 H2O + H(+) [RHEA:24064]
Step 2 of 4: hydroxymethylbilane synthase (EC 2.5.1.61). Genes: hemC (C1704_13860, A0A2S5SS00)
  4 porphobilinogen + H2O = hydroxymethylbilane + 4 NH4(+) [RHEA:13185]
Step 4 of 4: uroporphyrinogen decarboxylase (EC 4.1.1.37). Genes: hemE (C1704_16135, A0A2S5SQY3)
  uroporphyrinogen III + 4 H(+) = coproporphyrinogen III + 4 CO2 [RHEA:19865]

Sub-pathway: protoporphyrinogen-IX from coproporphyrinogen-III (AdoMet route)
Step 1 of 1: coproporphyrinogen dehydrogenase (EC 1.3.98.3). Genes: hemN (C1704_11680, A0A2S5STQ0)
  coproporphyrinogen III + 2 S-adenosyl-L-methionine = protoporphyrinogen IX + 2 5'-deoxyadenosine + 2 L-methionine + 2 CO2 [RHEA:15425]

Sub-pathway: protoporphyrinogen-IX from coproporphyrinogen-III (O2 route)
Step 1 of 1: coproporphyrinogen oxidase (EC 1.3.3.3). Genes: hemF (C1704_02685, A0A2S5SYW4)
  coproporphyrinogen III + O2 + 2 H(+) = protoporphyrinogen IX + 2 CO2 + 2 H2O [RHEA:18257]

Sub-pathway: protoporphyrin-IX from protoporphyrinogen-IX
Step 1 of 1. Genes: C1704_12595 (A0A2S5SSZ2)
  protoporphyrinogen IX + 3 A = protoporphyrin IX + 3 AH2 [RHEA:62000]
